UDP-α-D-glucuronate biosynthesis (from myo-inositol)

Organism: Micromonas pusilla CCMP1545
Source: MpusillaCyc enzyme list, placed on PMN pathways by enzyme name (computationally predicted pathway/genome database)

Steps:
1. dioxygen + myo-inositol => aldehydo-D-glucuronate + H+ + H2O (EC 1.13.99.1; MYO-INOSITOL-OXYGENASE-RXN)
   no enzyme is linked to this step in the database
2. D-glucopyranuronate + ATP => α-D-glucuronate 1-phosphate + ADP + H+ (EC 2.7.1.43; GLUCURONOKINASE-RXN)
   enzyme: glucuronokinase, encoded by MICPUC2.E_GW1.6.317.1
3. H+ + α-D-glucuronate 1-phosphate + UTP <=> UDP-α-D-glucuronate + diphosphate (EC 2.7.7.44; 2.7.7.44-RXN)
   enzyme: glucuronate-1-phosphate uridylyltransferase, encoded by GENEWISE1PLUS.C_9_T20186

Genes (2): MICPUC2.E_GW1.6.317.1, GENEWISE1PLUS.C_9_T20186

Identifier: PWY-4841
Synonyms: UDP-D-GlcA biosynthesis; UDP-D-glucuronic acid biosynthesis; inositol oxidation pathway
Pathway class: Cyclitol Degradation; UDP-sugar Biosynthesis
Linked pathways: UDP-α-D-glucuronate -> UDP-α-D-galacturonate biosynthesis I (from UDP-D-glucuronate) -> UDP-α-D-xylose biosynthesis
Evidence in the reference record: experimental
References: PMID 14976233, 15660207, 11554483, 5570433

Summary (from the reference record of this pathway):
General Background In plants, a large amount of the cell-wall biomass is derived from the precursor UDP-glucuronate (UDP-GlcA) through the complex interconversion of nucleotide sugars (for review see [PMID 15134748]). UDP-GlcA is converted to a number of other sugars including UDP-galacturonate, UDP-xylose and UDP-arabinose. UDP-GlcA is synthesized in plants via two independent routes. The more predominant route involves the direct oxidation of UDP-glucose by UDP-glucose dehydrogenase (see UDP-α-D-glucose + H2O + 2 NAD+ => UDP-α-D-glucuronate + 2 NADH + 3 H+). A second pathway (this pathway) however has been described in plants and relies on the oxygenation of myo-inositol. Free myo-inositol is synthesized from glucose-6-phosphate, phytate or acquired from exogenous sources. Key Notes on the Enzymes: Within the inositol oxygenase pathway, myo-inositol is converted into free GlcA by myo-inositol oxygenase (MIOX, EC 1.13.99.1). This enzyme is a key committing step in the pathway as it catalyzes the thermodynamically irreversible oxygenative cleavage of myo-inositol to GlcA. The second step of the pathway involves the conversion of GlcA into GlcA 1-phosphate. This reaction is catalyzed by a glucuronokinase in the presence of ATP and Mg2+. This catalytic activity has been reported in several plants (for example, Zea mays, Nicotiana tabacum, and Glycine max ). It was first characterized in more detail only in Phaseolus aureus and Lilium longifolium [PMID 192151, 13661996], but work on the latter enzyme eventually allowed for the identification of a full-length functional glucuronokinase in Arabidopsis thaliana [PMID 19951951]. The last step of the pathway is catalyzed by enzymes with UDP-glucuronate pyrophosphate activity. One enzyme partially purified from barley seedlings was shown to catalyze the conversion of GlcA 1-phosphate into UDP-GlcA [PMID 5570433]. The study of this enzyme suggested that the production of UDP-GlcA from myo-inositol might be the predominant route in young barley seedlings. A second enzyme isolated from pea sprouts was also shown to catalyze this reaction. Interestingly, this enzyme was able to convert a wide range of monosaccharides 1-phosphate to their activated UDP-sugar form. This enzyme was postulated to be involved in the formation of UDP-sugars at the end of salvage pathways in higher plants [PMID 15326166].
